Type IVB secretion/DNA transfer system in Alkalihalobacillus sp. LMS39

Genome GCF_022812285.1 (Bacilli); 1 of 7 orthologous groups present.

- DotG, Type IVB secretion/DNA transfer system protein DotG/IcmE, contains pentapeptide repeats (COG1357): MM271_RS03370 (WP_243531332.1, 211 aa), MM271_RS19140 (WP_243529017.1, 276 aa)
Not found in this genome: DotC (COG6034), DotD (COG6035), DotE (COG6036), DotF (COG6037), DotH (COG6038), DotN (COG6039)
